Cell cycle organisation > germline development > embryogenesis
Cenchrus purpureus, MapMan bin assignment (PLAZA 5.0)

Identifier: 13.7.4
Parent bin: Cell cycle organisation > germline development
Child terms with annotated genes: Cell cycle organisation > germline development > embryogenesis > regulatory factor (GEX1) (6); Cell cycle organisation > germline development > embryogenesis > regulatory factor (GEX3) (2); Cell cycle organisation > germline development > embryogenesis > regulatory factor (GCD1) (1); Cell cycle organisation > germline development > embryogenesis > E3 ubiquitin protein ligase (RHF) (6)

Cell cycle organisation > germline development > embryogenesis > regulatory factor (GEX1) (6):
GWHGAORA006001, GWHGAORA007991, GWHGAORA008003, GWHGAORA047760, GWHGAORA049886, GWHGAORA049887

Cell cycle organisation > germline development > embryogenesis > regulatory factor (GEX3) (2):
- GWHGAORA032491
- GWHGAORA043877

Cell cycle organisation > germline development > embryogenesis > regulatory factor (GCD1) (1):
GWHGAORA045169

Cell cycle organisation > germline development > embryogenesis > E3 ubiquitin protein ligase (RHF) (6):
GWHGAORA050659, GWHGAORA010116, GWHGAORA019943, GWHGAORA046741, GWHGAORA010137, GWHGAORA001408
